MapMan bin: Cell wall organisation > lignin > monolignol biosynthesis > caffeic acid O-methyltransferase (COMT)
Species: Coffea canephora
Database: MapMan bin assignment (PLAZA 5.0)
Identifier: 21.6.1.7
Parent bin: Cell wall organisation > lignin > monolignol biosynthesis

Genes assigned to this bin (1):
- Cc02_g00760
